Organism: Caldivirga maquilingensis IC-167. Proteins placed by automatic annotation (unreviewed entries).

Member: diphthine synthase (EC 2.1.1.98). Genes: dphB (Cmaq_1990, A8MC22)
  2-[(3S)-amino-3-carboxypropyl]-L-histidyl-[translation elongation factor 2] + 3 S-adenosyl-L-methionine = diphthine-[translation elongation factor 2] + 3 S-adenosyl-L-homocysteine + 3 H(+) [RHEA:36415]
Member: 2-(3-amino-3-carboxypropyl)histidine synthase (EC 2.5.1.108). Genes: Cmaq_1133 (A8MDV4)
  L-histidyl-[translation elongation factor 2] + S-adenosyl-L-methionine = 2-[(3S)-amino-3-carboxypropyl]-L-histidyl-[translation elongation factor 2] + S-methyl-5'-thioadenosine + H(+) [RHEA:36783]

Pathway: peptidyl-diphthamide biosynthesis (protein modification) in Caldivirga maquilingensis IC-167.
